L-histidine biosynthesis in Geotrichum candidum

Class: Amino-acid biosynthesis. Proteins placed by automatic annotation (unreviewed entries).

Sub-pathway: L-histidine from 5-phospho-alpha-D-ribose 1-diphosphate
Step 1 of 9: ATP phosphoribosyltransferase (EC 2.4.2.17). Genes: BN980_GECA07s01352g (A0A0J9XAP9)
  1-(5-phospho-beta-D-ribosyl)-ATP + diphosphate = 5-phospho-alpha-D-ribose 1-diphosphate + ATP [RHEA:18473]
Step 3 of 9: phosphoribosyl-AMP cyclohydrolase (EC 3.5.4.19); phosphoribosyl-ATP diphosphatase (EC 3.6.1.31); histidinol dehydrogenase (EC 1.1.1.23). Genes: BN980_GECA03s06082g (A0A0J9X7D2)
  1-(5-phospho-beta-D-ribosyl)-5'-AMP + H2O = 1-(5-phospho-beta-D-ribosyl)-5-[(5-phospho-beta-D-ribosylamino)methylideneamino]imidazole-4-carboxamide [RHEA:20049]
  1-(5-phospho-beta-D-ribosyl)-ATP + H2O = 1-(5-phospho-beta-D-ribosyl)-5'-AMP + diphosphate + H(+) [RHEA:22828]
  L-histidinol + 2 NAD(+) + H2O = L-histidine + 2 NADH + 3 H(+) [RHEA:20641]
Step 4 of 9: 1-(5-phosphoribosyl)-5-[(5-phosphoribosylamino)methylideneamino]imidazole-4-carboxamide isomerase (EC 5.3.1.16). Genes: BN980_GECA02s04663g (A0A0J9X4G2)
  1-(5-phospho-beta-D-ribosyl)-5-[(5-phospho-beta-D-ribosylamino)methylideneamino]imidazole-4-carboxamide = 5-[(5-phospho-1-deoxy-D-ribulos-1-ylimino)methylamino]-1-(5-phospho-beta-D-ribosyl)imidazole-4-carboxamide [RHEA:15469]
Step 5 of 9: imidazole glycerol-phosphate synthase (EC 4.3.2.10); glutaminase (EC 3.5.1.2). Genes: BN980_GECA02s03431g (A0A0J9X3D0)
  5-[(5-phospho-1-deoxy-D-ribulos-1-ylimino)methylamino]-1-(5-phospho-beta-D-ribosyl)imidazole-4-carboxamide + L-glutamine = D-erythro-1-(imidazol-4-yl)glycerol 3-phosphate + 5-amino-1-(5-phospho-beta-D-ribosyl)imidazole-4-carboxamide + L-glutamate + H(+) [RHEA:24793]
  L-glutamine + H2O = L-glutamate + NH4(+) [RHEA:15889]
Step 6 of 9: imidazoleglycerol-phosphate dehydratase (EC 4.2.1.19). Genes: BN980_GECA23s01044g (A0A0J9XJ19)
  D-erythro-1-(imidazol-4-yl)glycerol 3-phosphate = 3-(imidazol-4-yl)-2-oxopropyl phosphate + H2O [RHEA:11040]
Step 8 of 9: histidinol-phosphatase (EC 3.1.3.15). Genes: BN980_GECA16s00285g (A0A0J9XGY7)
  L-histidinol phosphate + H2O = L-histidinol + phosphate [RHEA:14465]
